ZNF3: predicted functional interactions
Reactome functional interaction network. Organism: Homo sapiens.

ZNF3 has a predicted functional interaction (classifier score) with DMRT2 (0.88), SP7 (0.93), TCEA3 (0.90), THAP11 (0.90), YY2 (0.92), ZBTB11 (0.92), ZFP28 (0.89), ZFP82 (0.89), ZNF174 (0.91), ZNF18 (0.92), ZNF19 (0.89), ZNF195 (0.89), ZNF20 (0.89), ZNF208 (0.89), ZNF212 (0.96), ZNF232 (0.92), ZNF253 (0.89), ZNF257 (0.89), ZNF276 (0.92), ZNF30 (0.89), ZNF331 (0.89), ZNF382 (0.89), ZNF396 (0.92), ZNF408 (0.89), ZNF433 (0.88), ZNF444 (0.92), ZNF45 (0.89), ZNF644 (0.89), ZNF674 (0.89), ZNF7 (0.91), ZNF711 (0.89), ZNF75A (0.89), ZNF84 (0.88), ZNF90 (0.88), ZSCAN20 (0.88), ZSCAN21 (0.92), ZSCAN25 (0.88).